A KEGG organism pathway
Organism: Shewanella zhangzhouensis (Prokaryotes > Bacteria > other Gammaproteobacteria > Shewanella)
Genes are placed on KEGG's reference pathway by orthology. The organism may not use every step.

## Genes
  K0H63_02195: type III PLP-dependent enzyme [K01581; EC 4.1.1.17]
  speF (K0H63_18250): ornithine decarboxylase SpeF [K01581; EC 4.1.1.17]
  petA (K0H63_16555): ubiquinol-cytochrome c reductase iron-sulfur subunit [K00411; EC 7.1.1.8]

The pathway described above: Efferocytosis - Shewanella zhangzhouensis
KEGG pathway szh04148
Class: Cellular Processes > Transport and catabolism
